Fatty Acid Degradation in Photobacterium phosphoreum
Subsystem of Photobacterium_phosphoreum_S48_bc43__testmultiplegenomes.RAST.fbamodel (TheMEMOLab/SalmonMicrobialGenomeAtlas_SMGA), a genome-scale metabolic model of Photobacterium phosphoreum. It holds 12 reactions and 10 genes.
The model file names no subsystems; reactions are grouped by the subsystem or pathway that their identifiers have in BiGG, VMH, KEGG or MetaCyc, so a group may be only a fragment of its pathway.

- 2 Acetyl-CoA -> CoA + Acetoacetyl-CoA in the cytosol_0. Acetyl-CoA:acetyl-CoA C-acetyltransferase (EC 2.3.1.9), encoded by Photobacterium_phosphoreum_S48_bc43__testmultiplegenomes.RAST.CDS.3783 or (Photobacterium_phosphoreum_S48_bc43__testmultiplegenomes.RAST.CDS.1087 or Photobacterium_phosphoreum_S48_bc43__testmultiplegenomes.RAST.CDS.1086 or Photobacterium_phosphoreum_S48_bc43__testmultiplegenomes.RAST.CDS.136 or Photobacterium_phosphoreum_S48_bc43__testmultiplegenomes.RAST.CDS.3783).
- NAD + (S)-3-Hydroxybutyryl-CoA <-> NADH + H+ + Acetoacetyl-CoA in the cytosol_0. (S)-3-Hydroxybutanoyl-CoA:NAD+ oxidoreductase (EC 1.1.1.211, 1.1.1.35), encoded by (Photobacterium_phosphoreum_S48_bc43__testmultiplegenomes.RAST.CDS.1089 or Photobacterium_phosphoreum_S48_bc43__testmultiplegenomes.RAST.CDS.1090 or Photobacterium_phosphoreum_S48_bc43__testmultiplegenomes.RAST.CDS.135 or Photobacterium_phosphoreum_S48_bc43__testmultiplegenomes.RAST.CDS.1088) or (Photobacterium_phosphoreum_S48_bc43__testmultiplegenomes.RAST.CDS.1088 or Photobacterium_phosphoreum_S48_bc43__testmultiplegenomes.RAST.CDS.135 or Photobacterium_phosphoreum_S48_bc43__testmultiplegenomes.RAST.CDS.1090 or Photobacterium_phosphoreum_S48_bc43__testmultiplegenomes.RAST.CDS.1089).
- (S)-3-Hydroxybutyryl-CoA -> H2O + Crotonyl-CoA in the cytosol_0. (S)-3-Hydroxybutanoyl-CoA hydro-lyase (EC 4.2.1.-, 4.2.1.17, 4.2.1.55), encoded by Photobacterium_phosphoreum_S48_bc43__testmultiplegenomes.RAST.CDS.135 or Photobacterium_phosphoreum_S48_bc43__testmultiplegenomes.RAST.CDS.1088 or Photobacterium_phosphoreum_S48_bc43__testmultiplegenomes.RAST.CDS.1089 or Photobacterium_phosphoreum_S48_bc43__testmultiplegenomes.RAST.CDS.1090.
- Crotonyl-CoA + FADH2 -> FAD + H+ + Butyryl-CoA in the cytosol_0. Butanoyl-CoA:oxygen 2-oxidoreductase (EC 1.3.3.6, 1.3.8.1, 1.3.99.-), encoded by Photobacterium_phosphoreum_S48_bc43__testmultiplegenomes.RAST.CDS.1404.
- FAD + H+ + Octanoyl-CoA <-> FADH2 + (2E)-Octenoyl-CoA in the cytosol_0. Octanoyl-CoA:oxygen 2-oxidoreductase (EC 1.3.3.6, 1.3.99.-, 1.3.99.13), encoded by Photobacterium_phosphoreum_S48_bc43__testmultiplegenomes.RAST.CDS.1404 or Photobacterium_phosphoreum_S48_bc43__testmultiplegenomes.RAST.CDS.2857.
- FAD + H+ + Lauroyl-CoA <-> FADH2 + (2E)-Dodecenoyl-CoA in the cytosol_0. Lauroyl-CoA:(acceptor) 2,3-oxidoreductase (EC 1.3.3.6, 1.3.99.-, 1.3.99.13), encoded by Photobacterium_phosphoreum_S48_bc43__testmultiplegenomes.RAST.CDS.1404.
- FAD + H+ + Decanoyl-CoA <-> FADH2 + (2E)-Decenoyl-CoA in the cytosol_0. Decanoyl-CoA:(acceptor) 2,3-oxidoreductase (EC 1.3.3.6, 1.3.99.-, 1.3.99.13), encoded by Photobacterium_phosphoreum_S48_bc43__testmultiplegenomes.RAST.CDS.1404 or Photobacterium_phosphoreum_S48_bc43__testmultiplegenomes.RAST.CDS.2857.
- FAD + H+ + Glutaryl-CoA -> CO2 + Crotonyl-CoA + FADH2 in the cytosol_0. Glutaryl-CoA:(acceptor) 2,3-oxidoreductase (decarboxylating) (EC 1.3.99.7), encoded by Photobacterium_phosphoreum_S48_bc43__testmultiplegenomes.RAST.CDS.1404.
- FAD + H+ + Myristoyl-CoA <-> FADH2 + (2E)-Tetradecenoyl-CoA in the cytosol_0. Tetradecanoyl-CoA:(acceptor) 2,3-oxidoreductase (EC 1.3.3.6, 1.3.99.-, 1.3.99.13), encoded by Photobacterium_phosphoreum_S48_bc43__testmultiplegenomes.RAST.CDS.1404 or Photobacterium_phosphoreum_S48_bc43__testmultiplegenomes.RAST.CDS.2857.
- (S)-3-Hydroxybutyryl-CoA <-> (R)-3-Hydroxybutanoyl-CoA in the cytosol_0. (S)-3-Hydroxybutanoyl-CoA 3-epimerase (EC 5.1.2.3), encoded by Photobacterium_phosphoreum_S48_bc43__testmultiplegenomes.RAST.CDS.135 or Photobacterium_phosphoreum_S48_bc43__testmultiplegenomes.RAST.CDS.1088 or Photobacterium_phosphoreum_S48_bc43__testmultiplegenomes.RAST.CDS.1089 or Photobacterium_phosphoreum_S48_bc43__testmultiplegenomes.RAST.CDS.1090.
- FAD + H+ + Palmitoyl-CoA <-> FADH2 + (2E)-Hexadecenoyl-CoA in the cytosol_0. Palmitoyl-CoA:oxygen 2-oxidoreductase (EC 1.3.3.6, 1.3.8.9, 1.3.99.-), encoded by Photobacterium_phosphoreum_S48_bc43__testmultiplegenomes.RAST.CDS.1404 or Photobacterium_phosphoreum_S48_bc43__testmultiplegenomes.RAST.CDS.2857.
- FAD + H+ + Hexanoyl-CoA <-> FADH2 + (2E)-Hexenoyl-CoA in the cytosol_0. Hexanoyl-CoA:(acceptor) 2,3-oxidoreductase (EC 1.3.3.6, 1.3.8.1, 1.3.99.-), encoded by Photobacterium_phosphoreum_S48_bc43__testmultiplegenomes.RAST.CDS.1404 or Photobacterium_phosphoreum_S48_bc43__testmultiplegenomes.RAST.CDS.2857.